1,2-propanediol degradation in Siculibacillus lacustris

Class: Polyol metabolism. Proteins placed by automatic annotation (unreviewed entries).

Other members. Genes: EYW49_13100 (A0A4Q9VME9)
